Fructose and mannose metabolism in unclassified Clostridiales 5 (metagenomic species pangenome msp_0317)
Subsystem of Gut microbiome atlas model msp_0317, a genome-scale metabolic model of unclassified Clostridiales 5 (metagenomic species pangenome msp_0317). It holds 8 reactions.
The model file names no subsystems; reactions are grouped by the subsystem or pathway that their identifiers have in BiGG, VMH, KEGG or MetaCyc, so a group may be only a fragment of its pathway.

1. D-Glucitol:NAD+ 2-oxidoreductase, EC 1.1.1.14, 1.1.1.15
   NAD + Sorbitol <-> NADH + H+ + D-Fructose  (cytosol)

2. ATP:D-glucose 6-phosphotransferase, EC 2.7.1.1, 2.7.1.7
   ATP + D-Mannose -> ADP + D-mannose-6-phosphate  (cytosol)

3. D-Mannose 6-phosphate 1,6-phosphomutase, EC 5.4.2.8
   D-mannose-6-phosphate <-> D-Mannose1-phosphate  (cytosol)

4. GTP:alpha-D-mannose-1-phosphate guanylyltransferase, EC 2.7.7.13
   GTP + D-Mannose1-phosphate <-> PPi + GDP-mannose  (cytosol)

5. L-Fuculose-1-phosphate lactaldehyde-lyase, EC 4.1.2.17
   L-Fuculose1-phosphate <-> Glycerone-phosphate + L-Lactaldehyde  (cytosol)

6. D-Fructose 1-phosphate D-glyceraldehyde-3-phosphate-lyase, EC 4.1.2.13
   D-fructose-1-phosphate -> Glycerone-phosphate + D-Glyceraldehyde  (cytosol)

7. L-Fucose ketol-isomerase, EC 5.3.1.25
   L-Fucose <-> L-Fuculose  (cytosol)

8. GDP-L-fucose:NADP+ 4-oxidoreductase (3,5-epimerizing), EC 1.1.1.271
   NADPH + H+ + GDP-4-dehydro-D-rhamnose -> NADP + GDP-L-fucose  (cytosol)